Protein glycosylation in Andreprevotia lacus DSM 23236

Class: Protein modification. Proteins placed by automatic annotation (unreviewed entries).

Other members. Genes: SAMN02745857_03183 (A0A1W1XWN6)
